Amino acid metabolism > biosynthesis > glutamate family > histidine > ATP phosphoribosyl transferase
Sorghum bicolor, MapMan bin assignment (PLAZA 5.0)

Identifier: 4.1.1.2.2
Parent bin: Amino acid metabolism > biosynthesis > glutamate family > histidine

Genes assigned to this bin (1):
- LOC110432925 (ATP phosphoribosyltransferase, chloroplastic-like)
